2509433.3 (emmamglass/ProbioticsAndWomensHealth): Glucosinolate biosynthesis
Organism: Senegalimassilia faecalis
6 reactions and 1 gene.
The model file names no subsystems; reactions are grouped by the subsystem or pathway that their identifiers have in BiGG, VMH, KEGG or MetaCyc, so a group may be only a fragment of its pathway.
Gene identifiers with a prefix, such as eyy:EGYY_22220, appear to be sequence matches in KEGG and can belong to other species.

1. 2-(2'-methylthio)ethylmalate hydroxymutase, EC 5.4.4.-
   2-(2'-Methylthio)ethylmalate <-> 3-(2'-Methylthio)ethylmalate  (cytosol)
   Genes: eyy:EGYY_22220

2. 2-(3'-methylthio)heptylmalate hydroxymutase, EC 5.4.4.-
   2-(7'-Methylthio)heptylmalate <-> 3-(7'-Methylthio)heptylmalate  (cytosol)
   Genes: eyy:EGYY_22220

3. 2-(3'-methylthio)butylmalate hydroxymutase, EC 5.4.4.-
   2-(4'-Methylthio)butylmalate <-> 3-(4'-Methylthio)butylmalate  (cytosol)
   Genes: eyy:EGYY_22220

4. 2-(3'-methylthio)pentylmalate hydroxymutase, EC 5.4.4.-
   2-(5'-Methylthio)pentylmalate <-> 3-(5'-Methylthio)pentylmalate  (cytosol)
   Genes: eyy:EGYY_22220

5. 2-(3'-methylthio)hexylmalate hydroxymutase, EC 5.4.4.-
   2-(6'-Methylthio)hexylmalate <-> 3-(6'-Methylthio)hexylmalate  (cytosol)
   Genes: eyy:EGYY_22220

6. 2-(3'-methylthio)propylmalate hydroxymutase, EC 5.4.4.-
   2-(3'-Methylthio)propylmalate <-> 3-(3'-Methylthio)propylmalate  (cytosol)
   Genes: eyy:EGYY_22220